Thiamine metabolism - Hyperthermus butylicus
KEGG pathway hbu00730
Organism: Hyperthermus butylicus (Prokaryotes > Archaea > Thermoproteota > Hyperthermus)
Projected from a reference pathway through KEGG orthologs, so not all of it need apply to this organism.
Class: Metabolism > Metabolism of cofactors and vitamins

## Thiamine biosynthesis, archaea, AIR (+ NAD+) => TMP/TPP (module M00896, complete in this genome)
1) Glycine + NAD+ => ADP-5-ethyl-4-methylthiazole-2-carboxylate. NAD+ + Glycine + Hydrogen sulfide <=> Nicotinamide + ADP-5-ethyl-4-methylthiazole-2-carboxylate + 3 H2O (R12026, EC 2.4.2.59). Catalysed by sulfide-dependent adenosine diphosphate thiazole synthase: Hbut_0253.
2) ADP-5-ethyl-4-methylthiazole-2-carboxylate => 2-(2-Carboxy-4-methylthiazol-5-yl)ethyl phosphate. Reaction R10711. No gene is listed for this step.
3) New starting compound: Aminoimidazole ribotide => 4-Amino-2-methyl-5-(phosphooxymethyl)pyrimidine. Aminoimidazole ribotide + S-Adenosyl-L-methionine <=> 4-Amino-2-methyl-5-(phosphooxymethyl)pyrimidine + 5'-Deoxyadenosine + L-Methionine + Formate + CO (R03472, EC 4.1.99.17). Catalysed by phosphomethylpyrimidine synthase: Hbut_0289.
4) 4-Amino-2-methyl-5-(phosphooxymethyl)pyrimidine => 4-Amino-5-hydroxymethyl-2-methylpyrimidine diphosphate. ATP + 4-Amino-2-methyl-5-(phosphooxymethyl)pyrimidine <=> ADP + 4-Amino-5-hydroxymethyl-2-methylpyrimidine diphosphate (R04509, EC 2.7.4.7). Catalysed by hydroxymethylpyrimidine kinase / phosphomethylpyrimidine kinase / thiamine-phosphate diphosphorylase: Hbut_1459.
5) 4-Amino-5-hydroxymethyl-2-methylpyrimidine diphosphate + 2-(2-Carboxy-4-methylthiazol-5-yl)ethyl phosphate => Thiamin monophosphate. 4-Amino-5-hydroxymethyl-2-methylpyrimidine diphosphate + 2-(2-Carboxy-4-methylthiazol-5-yl)ethyl phosphate <=> Thiamin monophosphate + Diphosphate + CO2 (R10712, EC 2.5.1.3). Catalysed by hydroxymethylpyrimidine kinase / phosphomethylpyrimidine kinase / thiamine-phosphate diphosphorylase: Hbut_1459.
6) Thiamin monophosphate => Thiamin diphosphate. ATP + Thiamin monophosphate <=> ADP + Thiamin diphosphate (R00617, EC 2.7.4.16). Catalysed by thiamine-monophosphate kinase: Hbut_0793.

## Thiamine salvage pathway, HMP/HET => TMP (module M00899, partly present)
1) 5-(2-Hydroxyethyl)-4-methylthiazole => 4-Methyl-5-(2-phosphooxyethyl)thiazole. Reaction R04448. No gene is listed for this step.
2) New starting compound: 4-Amino-5-hydroxymethyl-2-methylpyrimidine => 4-Amino-2-methyl-5-(phosphooxymethyl)pyrimidine. ATP + 4-Amino-5-hydroxymethyl-2-methylpyrimidine <=> ADP + 4-Amino-2-methyl-5-(phosphooxymethyl)pyrimidine (R03471, EC 2.7.1.49). Catalysed by hydroxymethylpyrimidine kinase / phosphomethylpyrimidine kinase / thiamine-phosphate diphosphorylase: Hbut_1459.
3) 4-Amino-2-methyl-5-(phosphooxymethyl)pyrimidine => 4-Amino-5-hydroxymethyl-2-methylpyrimidine diphosphate. Reaction R04509 (Hbut_1459), as in step 4 of module M00896.
4) 4-Amino-5-hydroxymethyl-2-methylpyrimidine diphosphate + 4-Methyl-5-(2-phosphooxyethyl)thiazole => Thiamin monophosphate. 4-Amino-5-hydroxymethyl-2-methylpyrimidine diphosphate + 4-Methyl-5-(2-phosphooxyethyl)thiazole <=> Diphosphate + Thiamin monophosphate (R03223, EC 2.5.1.3). Catalysed by hydroxymethylpyrimidine kinase / phosphomethylpyrimidine kinase / thiamine-phosphate diphosphorylase: Hbut_1459.

## Further reactions
Adenylyl-[sulfur-carrier protein] => Thiocarboxy-[sulfur-carrier protein]. [Enzyme]-S-sulfanylcysteine + Adenylyl-[sulfur-carrier protein] + Reduced acceptor <=> AMP + Thiocarboxy-[sulfur-carrier protein] + [Enzyme]-cysteine + Acceptor (R07461, EC 2.8.1.4). Catalysed by tRNA uracil 4-sulfurtransferase: Hbut_0566.
Thiamin diphosphate => Thiamin monophosphate. Thiamin diphosphate + H2O <=> Thiamin monophosphate + Orthophosphate (R00615, EC 3.6.1.15). Catalysed by nucleoside-triphosphatase: Hbut_0898.
Thiamin diphosphate => Thiamin triphosphate. Thiamin diphosphate + ADP <=> Thiamin triphosphate + AMP (R11319, EC 2.7.4.3). Catalysed by adenylate kinase: Hbut_1324.

## Modules complete in this genome
Thiamine biosynthesis, archaea, AIR (+ NAD+) => TMP/TPP (M00896)
